TYSND1 cleaves peroxisomal proteins

Organism: Rattus norvegicus
Source: Reactome R-RNO-9033500; GO: protein processing (GO:0016485)

Inferred computationally, by protein orthology, from the curated human pathway; names of forms and residue numbers follow that pathway's proteins.

References, PMID: 22002062, 23459139, 18952862

Parent pathway: Peroxisomal protein import

Steps:

1. TYSND1 cleaves TYSND1
Inputs: TYSND1 + H2O
Outputs: TYSND1(1-110) + TYSND1(111-566)
Compartment: peroxisomal matrix
Catalysed by: TYSND1, serine-type endopeptidase activity (EC 3.4.21.-)
References, PMID: 22002062
Follows, from another pathway: Cargo of PEX5S,L translocates from the cytosol to the peroxisomal matrix (in Peroxisomal protein import)

Genes (1): Tysnd1